Pathway: Pantothenate and CoA biosynthesis - Tuber melanosporum
KEGG pathway tml00770
Organism: Tuber melanosporum (Eukaryotes > Fungi > Ascomycetes > Pezizomycetes)
Derived from the reference map by orthology, which does not show that the pathway is active here.
Class: Metabolism > Metabolism of cofactors and vitamins

[Pantothenate biosynthesis, valine/L-aspartate => pantothenate (module M00119, partly present)]
Step 1: L-Valine <=> 3-Methyl-2-oxobutanoic acid. L-Valine + 2-Oxoglutarate <=> 3-Methyl-2-oxobutanoic acid + L-Glutamate (R01214, EC 2.6.1.42). Catalysed by branched-chain amino acid aminotransferase: GSTUM_00000969001, GSTUM_00003754001, GSTUM_00011000001.
Step 2: 3-Methyl-2-oxobutanoic acid => 2-Dehydropantoate. 5,10-Methylenetetrahydrofolate + 3-Methyl-2-oxobutanoic acid + H2O <=> Tetrahydrofolate + 2-Dehydropantoate (R01226, EC 2.1.2.11). Catalysed by 3-methyl-2-oxobutanoate hydroxymethyltransferase: GSTUM_00000615001, GSTUM_00005069001.
Step 3: 2-Dehydropantoate <=> (R)-Pantoate. (R)-Pantoate + NADP+ <=> 2-Dehydropantoate + NADPH + H+ (R02472, EC 1.1.1.169). Catalysed by 2-dehydropantoate 2-reductase: GSTUM_00000724001.
Step 4: New starting compound: L-Aspartate => beta-Alanine. Reaction R00489. No gene is listed for this step.
Step 5: (R)-Pantoate + beta-Alanine => Pantothenate. ATP + (R)-Pantoate + beta-Alanine <=> AMP + Diphosphate + Pantothenate (R02473, EC 6.3.2.1). Catalysed by pantoate--beta-alanine ligase: GSTUM_00008493001.

[Coenzyme A biosynthesis, pantothenate => CoA (module M00120, partly present)]
Step 1: Pantothenate => D-4'-Phosphopantothenate. ATP + Pantothenate <=> ADP + D-4'-Phosphopantothenate (R03018, EC 2.7.1.33). Catalysed by type II pantothenate kinase: GSTUM_00000504001.
Step 2: D-4'-Phosphopantothenate => (R)-4'-Phosphopantothenoyl-L-cysteine. ATP + D-4'-Phosphopantothenate + L-Cysteine <=> AMP + Diphosphate + (R)-4'-Phosphopantothenoyl-L-cysteine (R04230, EC 6.3.2.51). Catalysed by phosphopantothenate---cysteine ligase (ATP): GSTUM_00009271001.
Step 3: (R)-4'-Phosphopantothenoyl-L-cysteine => Pantetheine 4'-phosphate. (R)-4'-Phosphopantothenoyl-L-cysteine <=> Pantetheine 4'-phosphate + CO2 (R03269, EC 4.1.1.36). Catalysed by phosphopantothenoylcysteine decarboxylase: GSTUM_00000980001.
Step 4: Pantetheine 4'-phosphate <=> Dephospho-CoA. Reaction R03035. No gene is listed for this step.
Step 5: Dephospho-CoA => CoA. ATP + Dephospho-CoA <=> ADP + CoA (R00130, EC 2.7.1.24). Catalysed by dephospho-CoA kinase: GSTUM_00011921001.

[Further reactions]
3-Aminopropanal => beta-Alanine. 3-Aminopropanal + NAD+ + H2O <=> beta-Alanine + NADH + H+ (R00904, EC 1.2.1.3). Catalysed by aldehyde dehydrogenase (NAD+): GSTUM_00004330001.
Pyruvate => (S)-2-Acetolactate. (S)-2-Acetolactate + CO2 <=> 2 Pyruvate (R00226, EC 2.2.1.6). Catalysed by acetolactate synthase I/II/III large subunit: GSTUM_00009396001; acetolactate synthase I/III small subunit: GSTUM_00003893001.
(S)-2-Acetolactate => (R)-2,3-Dihydroxy-3-methylbutanoate. (R)-2,3-Dihydroxy-3-methylbutanoate + NADP+ <=> (S)-2-Acetolactate + NADPH + H+ (R04439, EC 1.1.1.86). Catalysed by ketol-acid reductoisomerase: GSTUM_00011835001.
(R)-2,3-Dihydroxy-3-methylbutanoate => 3-Methyl-2-oxobutanoic acid. (R)-2,3-Dihydroxy-3-methylbutanoate <=> 3-Methyl-2-oxobutanoic acid + H2O (R04441, EC 4.2.1.9). Catalysed by dihydroxy-acid dehydratase: GSTUM_00007244001, GSTUM_00010247001.
Pantetheine => Pantetheine 4'-phosphate. ATP + Pantetheine <=> ADP + Pantetheine 4'-phosphate (R02971, EC 2.7.1.33). Catalysed by type II pantothenate kinase: GSTUM_00000504001.
N-((R)-Pantothenoyl)-L-cysteine => (R)-4'-Phosphopantothenoyl-L-cysteine. ATP + N-((R)-Pantothenoyl)-L-cysteine <=> ADP + (R)-4'-Phosphopantothenoyl-L-cysteine (R04391, EC 2.7.1.33). Catalysed by type II pantothenate kinase: GSTUM_00000504001.

[Modules complete in this genome]
Valine/isoleucine biosynthesis, pyruvate => valine / 2-oxobutanoate => isoleucine (M00019)
